Carbohydrate metabolism > nucleotide sugar biosynthesis > UDP-D-glucuronic acid biosynthesis > myo-inositol oxidation pathway (MIOP) > multifunctional UDP-monosaccharide pyrophosphorylase
Sorghum bicolor, MapMan bin assignment (PLAZA 5.0)

Identifier: 3.13.3.2.3
Parent bin: Carbohydrate metabolism > nucleotide sugar biosynthesis > UDP-D-glucuronic acid biosynthesis > myo-inositol oxidation pathway (MIOP)

Genes assigned to this bin (1):
- LOC8065566 (UDP-sugar pyrophosphorylase)
